MapMan bin: Protein biosynthesis > organelle machinery > plastidial ribosome > large ribosomal subunit proteome > component psRPL11
Species: Calamus simplicifolius
Database: MapMan bin assignment (PLAZA 5.0)
Identifier: 17.7.2.1.9
Parent bin: Protein biosynthesis > organelle machinery > plastidial ribosome > large ribosomal subunit proteome

Genes assigned to this bin (1):
- CALSI_Maker00003636
